Lj0g3v0058429 targets
Lotus japonicus, PlantRegMap

Method: promoter scan with the factor's binding motif, no further support

Genes with the motif in their promoter (878):
Lj4g3v0336130, Lj1g3v2337910, Lj6g3v1915960, Lj4g3v3099550, Lj2g3v0914610, Lj0g3v0065269, Lj1g3v4752930, Lj0g3v0049509, Lj0g3v0117259, Lj0g3v0284859, Lj1g3v4047380, Lj4g3v1983500, Lj0g3v0225389, Lj4g3v2119290, Lj2g3v2555900, Lj4g3v2172560, Lj1g3v4277590, Lj0g3v0090209, Lj1g3v5010660, Lj2g3v0621560, Lj2g3v2183340, Lj0g3v0113569, Lj3g3v3711310, Lj0g3v0064969, Lj0g3v0089909,
Lj3g3v2809050, Lj0g3v0166399, Lj0g3v0077909, Lj1g3v1969390, Lj2g3v3109470, Lj1g3v1063580, Lj2g3v1337640, Lj2g3v3315580, Lj1g3v4565110, Lj0g3v0196179, Lj2g3v1090830, Lj0g3v0117359, Lj0g3v0108489, Lj2g3v0636390, Lj3g3v3302730, Lj0g3v0198679, Lj4g3v2604230, Lj4g3v1635580, Lj3g3v0821170, Lj6g3v0280850, Lj0g3v0159059, Lj0g3v0021899, Lj0g3v0185229, Lj6g3v2168660, Lj2g3v1172450,
Lj0g3v0196189, Lj2g3v3125590, Lj3g3v0718380, Lj1g3v4752920, Lj1g3v0181980, Lj1g3v0250020, Lj3g3v0828220, Lj1g3v0898820, Lj2g3v0461500, Lj0g3v0110899, Lj2g3v2017720, Lj2g3v0436620, Lj0g3v0282459, Lj1g3v3329470, Lj5g3v0878370, Lj5g3v1712580, Lj3g3v0275820, Lj5g3v0869580, Lj2g3v0276510, Lj1g3v0415520, Lj3g3v0951080, Lj1g3v4081970, Lj5g3v1533470, Lj2g3v2843370, Lj0g3v0041369,
Lj1g3v0705420, Lj3g3v3475770, Lj0g3v0171189, Lj6g3v1229370, Lj3g3v2172710, Lj1g3v3220270, Lj0g3v0208709, Lj3g3v3211100, Lj0g3v0155249, Lj0g3v0187909, Lj0g3v0008149, Lj3g3v0462120, Lj5g3v0712210, Lj6g3v1372080, Lj0g3v0129119, Lj5g3v0540100, Lj3g3v2707720, Lj0g3v0200899, Lj0g3v0207209, Lj6g3v2128980, Lj1g3v1720130, Lj5g3v0614680, Lj2g3v1267200, Lj0g3v0159639, Lj1g3v2373660,
Lj1g3v2110450, Lj0g3v0192939, Lj1g3v4763520, Lj5g3v1168400, Lj6g3v1018360, Lj0g3v0013659, Lj0g3v0225589, Lj6g3v2206950, Lj0g3v0188319, Lj0g3v0098499, Lj0g3v0146639, Lj5g3v1927300, Lj6g3v2128970, Lj2g3v3149860, Lj0g3v0267469, Lj3g3v2576580, Lj3g3v2784670, Lj3g3v1169180, Lj3g3v3212140, Lj6g3v0657890, Lj2g3v1168790, Lj0g3v0116169, Lj0g3v0049789, Lj6g3v1742780, Lj4g3v0070960,
Lj0g3v0009789, Lj1g3v0524380, Lj0g3v0022339, Lj4g3v0336370, Lj4g3v0071050, Lj4g3v0258600, Lj3g3v1089390, Lj2g3v1733450, Lj3g3v2665420, Lj4g3v2228970, Lj0g3v0269569, Lj0g3v0121579, Lj5g3v1358280, Lj4g3v0620180, Lj0g3v0100099, Lj4g3v1600390, Lj0g3v0195739, Lj0g3v0125279, Lj4g3v0166260, Lj0g3v0105569, Lj4g3v0200150, Lj0g3v0071079, Lj4g3v0281050, Lj5g3v1697660, Lj1g3v2373650,
Lj1g3v2835950, Lj0g3v0123059, Lj0g3v0114079, Lj2g3v0191560, Lj0g3v0255779, Lj6g3v1049150, Lj5g3v1697670, Lj0g3v0143159, Lj0g3v0075399, Lj3g3v1378380, Lj3g3v2576590, Lj6g3v0410540, Lj1g3v2093250, Lj1g3v3705040, Lj4g3v1327430, Lj4g3v0254290, Lj0g3v0226989, Lj0g3v0074709, Lj0g3v0144279, Lj5g3v2289020, Lj4g3v2057290, Lj0g3v0191449, Lj0g3v0256889, Lj0g3v0240339, Lj3g3v0950820,
Lj1g3v3833820, Lj2g3v1034720, Lj2g3v1022250, Lj1g3v4931560, Lj0g3v0159629, Lj2g3v0604350, Lj6g3v0673390, Lj0g3v0280589, Lj1g3v0412580, Lj4g3v1880240, Lj4g3v2400760, Lj2g3v1155480, Lj1g3v3404460, Lj4g3v1983260, Lj1g3v0026680, Lj0g3v0089539, Lj0g3v0240589, Lj0g3v0000429, Lj3g3v1959040, Lj3g3v3236630, Lj0g3v0017319, Lj0g3v0093959, Lj5g3v1664160, Lj0g3v0016779, Lj0g3v0041439,
Lj4g3v2820080, Lj2g3v2002570, Lj0g3v0113159, Lj0g3v0200749, Lj2g3v1805140, Lj1g3v1798870, Lj5g3v1712570, Lj6g3v1984510, Lj6g3v1065690, Lj4g3v0337970, Lj0g3v0255199, Lj1g3v3328920, Lj0g3v0225599, Lj2g3v2661460, Lj5g3v2237570, Lj0g3v0085309, Lj3g3v0718690, Lj6g3v2017460, Lj1g3v2811630, Lj1g3v3254650, Lj0g3v0086189, Lj5g3v0724400, Lj1g3v1525990, Lj0g3v0085459, Lj0g3v0015839,
Lj0g3v0115769, Lj0g3v0141429, Lj1g3v3678870, Lj3g3v1129000, Lj0g3v0244359, Lj2g3v1172630, Lj2g3v1877690, Lj4g3v1202170, Lj2g3v0634910, Lj4g3v1273580, Lj3g3v3082380, Lj2g3v1378980, Lj1g3v4548980, Lj5g3v2169540, Lj2g3v0662750, Lj5g3v0309130, Lj0g3v0280509, Lj6g3v0508400, Lj1g3v0984150, Lj3g3v3513680, Lj0g3v0171469, Lj6g3v1215020, Lj3g3v0937680, Lj4g3v1724020, Lj6g3v2218900,
Lj0g3v0032109, Lj1g3v4885870, Lj2g3v2612010, Lj6g3v0291920, Lj3g3v1421800, Lj2g3v0609620, Lj0g3v0123069, Lj0g3v0285309, Lj0g3v0251499, Lj0g3v0280269, Lj4g3v1772620, Lj5g3v1889490, Lj1g3v2405440, Lj0g3v0062939, Lj6g3v2081390, Lj1g3v0841520, Lj6g3v1176190, Lj0g3v0111669, Lj0g3v0072839, Lj6g3v2218570, Lj1g3v0415330, Lj4g3v1720820, Lj0g3v0163019, Lj0g3v0193049, Lj0g3v0254359,
Lj3g3v2479890, Lj0g3v0137569, Lj4g3v2882230, Lj3g3v1421810, Lj0g3v0241539, Lj2g3v0608560, Lj4g3v1389450, Lj0g3v0242149, Lj3g3v0937600, Lj2g3v1468350, Lj0g3v0003809, Lj0g3v0005179, Lj2g3v2183320, Lj4g3v0768480, Lj0g3v0042319, Lj0g3v0260439, Lj0g3v0269529, Lj2g3v2926400, Lj0g3v0039489, Lj2g3v1588520, Lj6g3v0933680, Lj4g3v0412640, Lj5g3v0641450, Lj2g3v2926380, Lj0g3v0129609,
Lj4g3v2871870, Lj1g3v3557100, Lj3g3v3016600, Lj0g3v0151989, Lj2g3v3130090, Lj6g3v1966860, Lj6g3v1333090, Lj1g3v4467770, Lj0g3v0023009, Lj2g3v0636220, Lj0g3v0212059, Lj5g3v0511040, Lj0g3v0247709, Lj0g3v0141789, Lj2g3v1536330, Lj3g3v2577250, Lj1g3v4752950, Lj2g3v1549540, Lj2g3v1484020, Lj1g3v3974800, Lj6g3v0002290, Lj6g3v0204700, Lj2g3v1471910, Lj2g3v0462540, Lj2g3v2088120,
Lj2g3v0687990, Lj6g3v2095720, Lj1g3v4955400, Lj4g3v0548800, Lj0g3v0191879, Lj2g3v0908560, Lj1g3v4276580, Lj0g3v0187739, Lj4g3v2963480, Lj0g3v0011429, Lj3g3v2723810, Lj6g3v1970220, Lj4g3v0548790, Lj3g3v1571300, Lj3g3v0336730, Lj0g3v0125419, Lj5g3v0747140, Lj3g3v2247220, Lj0g3v0216789, Lj2g3v1389200, Lj2g3v2017530, Lj3g3v3006530, Lj0g3v0009059, Lj2g3v0895430, Lj4g3v3116350,
Lj2g3v2002170, Lj3g3v2188160, Lj1g3v4931300, Lj1g3v2068850, Lj3g3v0044090, Lj3g3v0461670, Lj5g3v1003220, Lj0g3v0017309, Lj0g3v0199009, Lj0g3v0250549, Lj5g3v0614390, Lj3g3v0514070, Lj0g3v0036729, Lj4g3v1330060, Lj1g3v1079420, Lj3g3v3363050, Lj2g3v0000200, Lj4g3v0137760, Lj0g3v0079559, Lj2g3v0766600, Lj1g3v2824930, Lj0g3v0103829, Lj0g3v0061739, Lj1g3v0365280, Lj4g3v3114810,
Lj1g3v4047410, Lj5g3v0106050, Lj3g3v1354750, Lj1g3v1380820, Lj2g3v1277310, Lj0g3v0000639, Lj4g3v2401150, Lj1g3v1386460, Lj0g3v0022789, Lj2g3v1242430, Lj0g3v0138709, Lj0g3v0262929, Lj0g3v0060299, Lj3g3v3513440, Lj4g3v1600370, Lj2g3v1670780, Lj5g3v2237550, Lj4g3v2133920, Lj1g3v0438920, Lj4g3v0975510, Lj2g3v0661610, Lj1g3v0969930, Lj5g3v1796830, Lj0g3v0122819, Lj2g3v0856500,
Lj0g3v0287089, Lj0g3v0041089, Lj0g3v0013219, Lj5g3v2013720, Lj0g3v0094599, Lj4g3v0668120, Lj0g3v0259679, Lj2g3v3223950, Lj1g3v1932550, Lj0g3v0127809, Lj2g3v1068810, Lj4g3v0484410, Lj0g3v0082869, Lj0g3v0054509, Lj0g3v0160229, Lj3g3v2838550, Lj2g3v1280070, Lj6g3v0528550, Lj0g3v0121569, Lj5g3v1129670, Lj0g3v0110119, Lj1g3v2627500, Lj0g3v0278749, Lj1g3v1077740, Lj2g3v1196750,
Lj2g3v1436640, Lj6g3v1269750, Lj1g3v2097280, Lj4g3v1936560, Lj2g3v2904950, Lj0g3v0091909, Lj4g3v1389490, Lj0g3v0173309, Lj4g3v2951310, Lj4g3v1879200, Lj5g3v2240830, Lj0g3v0020129, Lj5g3v1927290, Lj0g3v0151809, Lj1g3v3918190, Lj3g3v1075140, Lj5g3v0002160, Lj0g3v0047499, Lj0g3v0285489, Lj0g3v0039719, Lj0g3v0217979, Lj5g3v1697680, Lj3g3v0819890, Lj1g3v4955210, Lj0g3v0057029,
Lj3g3v3714390, Lj0g3v0176309, Lj1g3v2143360, Lj4g3v2539320, Lj1g3v4831820, Lj1g3v4578710, Lj0g3v0280309, Lj2g3v0992540, Lj0g3v0245119, Lj1g3v0968910, Lj3g3v1342650, Lj6g3v0898760, Lj0g3v0000529, Lj0g3v0217459, Lj1g3v1077750, Lj1g3v4554620, Lj0g3v0032549, Lj5g3v1666260, Lj0g3v0126139, Lj0g3v0128169, Lj1g3v5060990, Lj0g3v0069279, Lj5g3v0975580, Lj2g3v2974780, Lj3g3v1261160,
Lj0g3v0204509, Lj1g3v4081750, Lj1g3v3964600, Lj4g3v2883340, Lj1g3v2609230, Lj4g3v0286260, Lj6g3v1946270, Lj3g3v0718390, Lj1g3v4081860, Lj1g3v0411320, Lj3g3v3639170, Lj5g3v0962950, Lj1g3v2295220, Lj1g3v3943740, Lj0g3v0060059, Lj0g3v0267029, Lj5g3v1903710, Lj1g3v4724810, Lj4g3v2949950, Lj3g3v0514060, Lj4g3v3113300, Lj4g3v0473020, Lj0g3v0098639, Lj3g3v1581550, Lj4g3v0708660,
Lj5g3v1004280, Lj3g3v1543520, Lj5g3v1131750, Lj6g3v2192190, Lj0g3v0219609, Lj3g3v2888360, Lj0g3v0017699, Lj0g3v0182399, Lj3g3v2768200, Lj1g3v4288920, Lj0g3v0270689, Lj0g3v0232189, Lj0g3v0048679, Lj2g3v0764320, Lj5g3v0405070, Lj0g3v0061209, Lj0g3v0220039, Lj2g3v2925300, Lj2g3v0949390, Lj2g3v3245760, Lj3g3v0948660, Lj1g3v3329580, Lj0g3v0183519, Lj2g3v1756030, Lj6g3v0938170,
Lj2g3v2829850, Lj0g3v0046199, Lj1g3v3809470, Lj0g3v0062449, Lj0g3v0252839, Lj1g3v1079230, Lj0g3v0072849, Lj1g3v4998470, Lj3g3v0462010, Lj5g3v1118350, Lj4g3v2369430, Lj4g3v0210390, Lj4g3v2021640, Lj3g3v3617810, Lj1g3v0526500, Lj1g3v0250230, Lj1g3v2840240, Lj5g3v0510870, Lj5g3v0630290, Lj2g3v1779810, Lj4g3v1090510, Lj5g3v0466010, Lj0g3v0183329, Lj0g3v0148149, Lj0g3v0223979,
Lj3g3v0807570, Lj6g3v0057750, Lj0g3v0008489, Lj5g3v1073820, Lj3g3v2888370, Lj5g3v1598320, Lj0g3v0095119, Lj0g3v0185459, Lj0g3v0014699, Lj2g3v1670790, Lj0g3v0268599, Lj0g3v0203979, Lj0g3v0224079, Lj0g3v0276459, Lj5g3v1327750, Lj3g3v3639920, Lj0g3v0110109, Lj4g3v1388060, Lj2g3v0636000, Lj1g3v3904490, Lj0g3v0068669, Lj2g3v0308650, Lj0g3v0067669, Lj1g3v2093190, Lj3g3v0324590,
Lj1g3v1819870, Lj0g3v0008419, Lj4g3v1328900, Lj0g3v0280209, Lj6g3v1300850, Lj0g3v0226549, Lj5g3v1889580, Lj6g3v1371810, Lj4g3v2820140, Lj5g3v0614980, Lj5g3v2237560, Lj4g3v0975580, Lj3g3v2316730, Lj0g3v0087669, Lj3g3v0424110, Lj6g3v1692910, Lj0g3v0162779, Lj4g3v1314840, Lj5g3v1003030, Lj2g3v2001450, Lj6g3v0820210, Lj0g3v0001589, Lj6g3v1319760, Lj2g3v1265070, Lj0g3v0274809,
Lj2g3v0852090, Lj1g3v4789570, Lj0g3v0074069, Lj0g3v0117999, Lj0g3v0083229, Lj6g3v0931350, Lj2g3v1019680, Lj1g3v2113660, Lj6g3v1722690, Lj5g3v0404860, Lj5g3v1529850, Lj1g3v1079430, Lj0g3v0229849, Lj2g3v2171890, Lj5g3v1853470, Lj2g3v2959610, Lj0g3v0167339, Lj1g3v3902490, Lj0g3v0005889, Lj2g3v0849000, Lj0g3v0060829, Lj2g3v1988730, Lj2g3v2088110, Lj1g3v2738190, Lj1g3v3904170,
Lj6g3v2081340, Lj4g3v1876900, Lj3g3v3527360, Lj0g3v0267539, Lj4g3v0281040, Lj5g3v0921300, Lj1g3v3764990, Lj0g3v0043039, Lj4g3v1893240, Lj0g3v0199289, Lj3g3v2249320, Lj2g3v0856510, Lj0g3v0246819, Lj3g3v1378370, Lj5g3v1957000, Lj0g3v0106829, Lj1g3v0410150, Lj2g3v0662740.2, Lj0g3v0184419, Lj2g3v1733410, Lj3g3v0906970, Lj2g3v0856440, Lj0g3v0075649, Lj0g3v0011739, Lj6g3v0585840,
Lj1g3v3329020, Lj0g3v0014709, Lj1g3v4779480, Lj1g3v4081740, Lj1g3v2627510, Lj3g3v1728990, Lj0g3v0228789, Lj1g3v1638590, Lj0g3v0209479, Lj0g3v0157089, Lj0g3v0094349, Lj4g3v0338420, Lj0g3v0084599, Lj4g3v0200140, Lj2g3v0287020, Lj4g3v1600360, Lj2g3v1984940, Lj3g3v1425020, Lj0g3v0032469, Lj1g3v2141070, Lj5g3v1426510, Lj5g3v0845650, Lj0g3v0120809, Lj0g3v0151839, Lj5g3v0876140,
Lj3g3v2719950, Lj5g3v0963160, Lj1g3v2922650, Lj1g3v2254720, Lj0g3v0128999, Lj1g3v1686710, Lj0g3v0104249, Lj5g3v2031900, Lj6g3v1329840, Lj5g3v2263960, Lj3g3v1129010, Lj2g3v1483000, Lj0g3v0080629, Lj4g3v0473160, Lj1g3v4538840, Lj0g3v0227549, Lj2g3v2015200, Lj0g3v0054709, Lj1g3v1526250, Lj4g3v1330790, Lj4g3v2871750, Lj2g3v2974840, Lj0g3v0158189, Lj2g3v3224100, Lj3g3v1101820,
Lj3g3v0462280, Lj5g3v1265040, Lj1g3v0913210, Lj0g3v0041379, Lj5g3v2289030, Lj1g3v2580690, Lj4g3v0166310, Lj3g3v0821160, Lj2g3v0115040, Lj3g3v0462380, Lj3g3v1048950, Lj0g3v0168349, Lj0g3v0176499, Lj3g3v0708130, Lj0g3v0069269, Lj3g3v3500170, Lj6g3v0931360, Lj3g3v1061330, Lj2g3v0694720, Lj0g3v0045499, Lj1g3v4931310, Lj4g3v3093970, Lj2g3v3339140, Lj5g3v0710910, Lj1g3v4807370,
Lj6g3v0561840, Lj2g3v1695280, Lj4g3v0450000, Lj0g3v0043809, Lj5g3v0255530, Lj3g3v0964380, Lj0g3v0274079, Lj2g3v2879470, Lj0g3v0048659, Lj5g3v1811780, Lj1g3v3458530, Lj1g3v4012890, Lj2g3v2794580, Lj0g3v0172479, Lj0g3v0126349, Lj4g3v1389230, Lj1g3v0438910, Lj1g3v2546220, Lj0g3v0284239, Lj0g3v0186299, Lj0g3v0265299, Lj1g3v1526240.2, Lj3g3v0428790, Lj4g3v0756990, Lj3g3v0290230,
Lj2g3v2647240, Lj2g3v0934110, Lj6g3v1094860, Lj0g3v0243479, Lj1g3v2404350, Lj0g3v0079369, Lj3g3v2388680, Lj4g3v0680920, Lj3g3v0429250, Lj2g3v0000190, Lj0g3v0272939, Lj2g3v3137150, Lj2g3v0026940, Lj1g3v5020790, Lj0g3v0102299, Lj5g3v0769460, Lj2g3v2974860, Lj1g3v1289040, Lj3g3v3085780, Lj2g3v1155180, Lj2g3v0582820, Lj2g3v2088130, Lj0g3v0017329, Lj0g3v0154679, Lj3g3v2735150,
Lj2g3v0916180, Lj3g3v3386680, Lj2g3v2087790, Lj3g3v1238900, Lj0g3v0112129, Lj1g3v2582330, Lj1g3v4479130, Lj3g3v2809060, Lj0g3v0017459, Lj4g3v0408370, Lj0g3v0198979, Lj1g3v3580590.2, Lj1g3v2979200, Lj0g3v0210599, Lj2g3v3105860, Lj0g3v0271499, Lj0g3v0177169, Lj4g3v1212310, Lj0g3v0191469, Lj2g3v2001900, Lj0g3v0063279, Lj0g3v0273569, Lj0g3v0065729, Lj6g3v1371820, Lj0g3v0258099,
Lj2g3v2171900, Lj3g3v0965850, Lj0g3v0017089, Lj4g3v1202160, Lj4g3v0388280, Lj1g3v3063870, Lj1g3v2394320, Lj4g3v1089430, Lj4g3v0449990, Lj3g3v0012370, Lj0g3v0258029, Lj0g3v0006339, Lj0g3v0267739, Lj5g3v1129570, Lj0g3v0038009, Lj3g3v1294590, Lj1g3v1526110, Lj5g3v0962940, Lj2g3v1510620, Lj3g3v0139580, Lj1g3v4538780, Lj1g3v4014000, Lj2g3v2571130, Lj6g3v0657920, Lj4g3v0473030,
Lj6g3v0433920, Lj5g3v1722680, Lj3g3v2315480, Lj1g3v1638580, Lj0g3v0077499, Lj1g3v3847030, Lj0g3v0091679, Lj6g3v1827400, Lj6g3v1603970, Lj5g3v1605520, Lj0g3v0123129, Lj4g3v0756980, Lj1g3v3217880, Lj0g3v0093949, Lj2g3v1925650, Lj0g3v0165989, Lj3g3v2316580, Lj3g3v0429350, Lj0g3v0263909, Lj5g3v1697690, Lj0g3v0171459, Lj5g3v2027150, Lj2g3v2984880, Lj1g3v4058490, Lj0g3v0273179,
Lj3g3v3053390, Lj6g3v0938070, Lj6g3v0217100, Lj0g3v0079569, Lj0g3v0194049, Lj4g3v1089320, Lj6g3v0927480, Lj3g3v0549630, Lj2g3v2017570, Lj3g3v3386670, Lj5g3v0841000, Lj1g3v2141040, Lj2g3v3125480, Lj0g3v0197159, Lj1g3v3718130, Lj5g3v0294860, Lj0g3v0073479, Lj1g3v3170100, Lj0g3v0272509, Lj0g3v0268049, Lj3g3v1015430, Lj5g3v2179680, Lj2g3v1550400, Lj5g3v0473600, Lj0g3v0287079,
Lj0g3v0202609, Lj0g3v0145509, Lj4g3v3015010
